Organism: Ananas comosus
Source: MapMan bin assignment (PLAZA 5.0)

Subunit U2AF1/U2AF35 (3):
- Aco000732
- Aco018525
- LOC109725799 (splicing factor U2af small subunit B-like)

Large subunit U2AF2/U2AF65 (2):
Aco000081 LOC109703528

MapMan bin: RNA processing > pre-mRNA splicing > U2-type-intron-specific major spliceosome > U2 small nuclear ribonucleoprotein particle (snRNP) > U2AF pre-RNA splicing auxiliary factor heterodimer
Identifier: 16.2.1.2.11
Parent bin: RNA processing > pre-mRNA splicing > U2-type-intron-specific major spliceosome > U2 small nuclear ribonucleoprotein particle (snRNP)
Child terms with annotated genes: RNA processing > pre-mRNA splicing > U2-type-intron-specific major spliceosome > U2 small nuclear ribonucleoprotein particle (snRNP) > U2AF pre-RNA splicing auxiliary factor heterodimer > small subunit U2AF1/U2AF35 (3); RNA processing > pre-mRNA splicing > U2-type-intron-specific major spliceosome > U2 small nuclear ribonucleoprotein particle (snRNP) > U2AF pre-RNA splicing auxiliary factor heterodimer > large subunit U2AF2/U2AF65 (2)
